One subsystem of EMBL GEMs Pelagibaca bermudensis HTCC2601, a genome-scale metabolic model of Pelagibaca bermudensis HTCC2601: 10 reactions and 7 genes.
The model file names no subsystems; reactions are grouped by the subsystem or pathway that their identifiers have in BiGG, VMH, KEGG or MetaCyc, so a group may be only a fragment of its pathway.

1. Aldehyde dehydrogenase  propanal  NAD
   H2O + NAD+ + Propanal → 2 H+ + NADH + Propionate (n-C3:0)  (cytosol)
   Genes: WP_007803088.1

2. Aldehyde dehydrogenase  aminoacetaldehyde  NAD
   H2O + NAD+ + Aminoacetaldehyde → Glycine + H+ + NADH  (cytosol)
   Genes: WP_007803088.1

3. Aldehyde dehydrogenase  hexanal  NAD, EC 1.2.1.3, 1.2.1.36, 1.2.1.48
   H2O + NAD+ + Hexanal → 2 H+ + Hexanoate (n-C6:0) + NADH  (cytosol)
   Genes: WP_007803088.1

4. Arabinose reductase, EC 1.1.1.2, 1.1.1.21
   L-Arabinose + H+ + NADPH ⇌ NADP+ + L Arabinitol  (cytosol)
   Genes: WP_007798567.1

5. FORAMD, EC 3.5.1.49
   H2O + Formamide → Formate + Ammonium  (cytosol)
   Genes: WP_007803052.1

6. Galactarate dehydratase, EC 4.2.1.42
   D Galactarate → H2O + 5 Dehydro 4 deoxy D glucarate  (cytosol)
   Genes: WP_007799556.1

7. 5 dehydro 4 deoxyglucarate aldolase, EC 4.1.2.20
   5 Dehydro 4 deoxy D glucarate → Pyruvate + 2 Hydroxy 3 oxopropanoate  (cytosol)

8. 2 hydroxy 3 oxopropionate reductase  NAD, EC 1.1.1, 1.1.1.60
   (R)-Glycerate + NAD+ ⇌ H+ + NADH + 2 Hydroxy 3 oxopropanoate  (cytosol)
   Genes: WP_007800957.1

9. Maltodextrin glucosidase  dextrin
   2 H2O + Dextrin → 2 D-Glucose  (cytosol)
   Genes: WP_007800395.1

10. Tartrate decarboxylase, EC 4.1.1.73
   H+ + L-tartrate → CO2 + (R)-Glycerate  (cytosol)
   Genes: WP_007801654.1

Subsystem: Carbohydrates and related molecules